Organism: Mus musculus (translated from human by orthology)
Evidence: text mining, prediction, high-throughput screens or automatic expansion of pathway diagrams; not curated as such by hand

Text-mined or predicted regulation:
1. Transcription factors without a cited paper, each regulates transcription of [this gene product]: Ctcf, Egr1, Foxa1, Hnf4a, Runx1, Sox2, Spi1, Stat1, Tfap2c [PAZAR, DoRothEA confidence D]; Eomes, Maff, Mafk, Nanog, Nme2, Sox11 [ReMap, DoRothEA confidence D]; Tp53 [PAZAR, ReMap, DoRothEA confidence B]

Target: Cdh8
Identifier: P97291
Protein name: Cadherin-8